A KEGG organism pathway
Organism: Tupaia chinensis (Chinese tree shrew) (Eukaryotes > Animals > Mammals > Scandentia)
The steps and any description are KEGG's general ones. This genome's genes are matched to them by orthology.

[Reaction sequence 1]
1) [Protein]-L-serine + UDP-N-acetyl-D-galactosamine => Tn antigen. UDP-N-acetyl-D-galactosamine + [Protein]-L-serine <=> UDP + Tn antigen (R05907, EC 2.4.1.41). Catalysed by polypeptide N-acetylgalactosaminyltransferase: GALNT2 (102489322), GALNTL6 (102497216), GALNT7 (102498040), GALNT9 (102498867), GALNT17 (102472576), GALNT4 (102468073), GALNTL5 (102468448), GALNT11 (102469857), GALNT1 (102485315), GALNT3 (102474035), GALNT12 (102478531), GALNT13 (102502365), GALNT10 (102492272), GALNT8 (102475698), GALNT18 (102497550), GALNT15 (102481711), GALNT16 (102501714), GALNT14 (102475528), GALNT6 (102501547), GALNT5 (102495905).
2) Tn antigen => Thomsen-Friedenreich antigen. UDP-D-galactose + Tn antigen <=> UDP + Thomsen-Friedenreich antigen (R05908, EC 2.4.1.122). Catalysed by glycoprotein-N-acetylgalactosamine 3-beta-galactosyltransferase: C1GALT1 (102479007); C1GALT1-specific chaperone 1: C1GALT1C1 (102491240), 102468879.
3) Thomsen-Friedenreich antigen => (Gal)1 (GalNAc)1 (GlcNAc)1 (Ser/Thr)1. UDP-N-acetyl-D-glucosamine + Thomsen-Friedenreich antigen <=> UDP + G00025 (R05912, EC 2.4.1.102). Catalysed by beta-1,3-galactosyl-O-glycosyl-glycoprotein beta-1,6-N-acetylglucosaminyltransferase: GCNT1 (102474618); N-acetylglucosaminyltransferase 3, mucin type: 102480053, GCNT3 (102497178), 102502895; beta-1,6-N-acetylglucosaminyltransferase 4: GCNT4 (102480991).
4) From the product of step 1: Tn antigen => (GalNAc)1 (GlcNAc)1 (Ser/Thr)1. UDP-N-acetyl-D-glucosamine + Tn antigen <=> UDP + G00028 (R05909, EC 2.4.1.147). Catalysed by acetylgalactosaminyl-O-glycosyl-glycoprotein beta-1,3-N-acetylglucosaminyltransferase: B3GNT6 (102471967).
5) (GalNAc)1 (GlcNAc)1 (Ser/Thr)1 => (GalNAc)1 (GlcNAc)2 (Ser/Thr)1. UDP-N-acetyl-D-glucosamine + G00028 <=> UDP + G00029 (R05915, EC 2.4.1.148). Catalysed by N-acetylglucosaminyltransferase 3, mucin type: 102480053, GCNT3, 102502895.
6) From the product of step 1: Tn antigen => (GalNAc)1 (GlcNAc)1 (Ser/Thr)1. UDP-N-acetyl-D-glucosamine + Tn antigen <=> UDP + G00031 (R05910, EC 2.4.1.102). Catalysed by beta-1,3-galactosyl-O-glycosyl-glycoprotein beta-1,6-N-acetylglucosaminyltransferase: GCNT1.

[Further reactions]
- Tn antigen => Sialyl-Tn antigen. CMP-N-acetylneuraminate + Tn antigen <=> CMP + Sialyl-Tn antigen (R05911, EC 2.4.3.3). Catalysed by alpha-N-acetylgalactosaminide alpha-2,6-sialyltransferase (sialyltransferase 7A): ST6GALNAC1 (102502337).
- Thomsen-Friedenreich antigen => Sialyl T antigen. CMP-N-acetylneuraminate + Thomsen-Friedenreich antigen <=> CMP + Sialyl T antigen (R05913, EC 2.4.3.4). Catalysed by beta-galactoside alpha-2,3-sialyltransferase (sialyltransferase 4A): ST3GAL1 (102475684); beta-galactoside alpha-2,3-sialyltransferase (sialyltransferase 4B): ST3GAL2 (102491313).
- Sialyl T antigen => (Gal)1 (GalNAc)1 (Neu5Ac)2 (Ser/Thr)1. CMP-N-acetylneuraminate + Sialyl T antigen <=> CMP + G00027 (R05914, EC 2.4.3.3, 2.4.3.7). Catalysed by N-acetylgalactosaminide alpha-2,6-sialyltransferase (sialyltransferase 7C): ST6GALNAC3 (102476286); N-acetylgalactosaminide alpha-2,6-sialyltransferase (sialyltransferase 7D): ST6GALNAC4 (102487439); alpha-N-acetylgalactosaminide alpha-2,6-sialyltransferase (sialyltransferase 7A): ST6GALNAC1; alpha-N-acetylgalactosaminide alpha-2,6-sialyltransferase (sialyltransferase 7B): ST6GALNAC2 (102470254).
- Thomsen-Friedenreich antigen => (Gal)1 (GalNAc)1 (Neu5Ac)1 (Ser/Thr)1. CMP-N-acetylneuraminate + Thomsen-Friedenreich antigen <=> CMP + G10794 (R12704, EC 2.4.3.3). Catalysed by alpha-N-acetylgalactosaminide alpha-2,6-sialyltransferase (sialyltransferase 7A): ST6GALNAC1; alpha-N-acetylgalactosaminide alpha-2,6-sialyltransferase (sialyltransferase 7B): ST6GALNAC2.
- Thomsen-Friedenreich antigen => (Gal)1 (GalNAc)1 (GlcNAc)1 (Ser/Thr)1. UDP-N-acetyl-D-glucosamine + Thomsen-Friedenreich antigen <=> UDP + G13153 (R12705). Catalysed by beta-1,3-N-acetylglucosaminyltransferase 3: B3GNT3 (102472378).
- (GalNAc)1 (GlcNAc)1 (Ser/Thr)1 => (Gal)1 (GalNAc)1 (GlcNAc)1 (Ser/Thr)1. UDP-D-galactose + G00031 <=> UDP + G00032 (R07628, EC 2.4.1.-). Catalysed by beta-1,4-galactosyltransferase 5: B4GALT5 (102487471).

[Compounds on the reference map, across all species]
[Protein]-L-serine; Tn antigen; Thomsen-Friedenreich antigen; (Gal)1 (GalNAc)1 (GlcNAc)1 (Ser/Thr)1; Sialyl T antigen; (Gal)1 (GalNAc)1 (Neu5Ac)2 (Ser/Thr)1; (GalNAc)1 (GlcNAc)1 (Ser/Thr)1; (GalNAc)1 (GlcNAc)2 (Ser/Thr)1; (GalNAc)2 (Ser/Thr)1; (GalNAc)1 (GlcNAc)1 (Ser/Thr)1; (Gal)1 (GalNAc)1 (GlcNAc)1 (Ser/Thr)1; (GalNAc)2 (Ser/Thr)1; (Gal)1 (GalNAc)1 (Ser/Thr)1; Sialyl-Tn antigen; UDP-N-acetyl-D-galactosamine; (Gal)1 (GalNAc)1 (Neu5Ac)1 (Ser/Thr)1; (Gal)1 (GalNAc)1 (GlcNAc)1 (Ser/Thr)1

The pathway described above: Mucin type O-glycan biosynthesis - Tupaia chinensis (Chinese tree shrew)
KEGG pathway tup00512
Class: Metabolism > Glycan biosynthesis and metabolism

O-glycans are a class of glycans that modify serine or threonine residues of proteins. Biosynthesis of O-glycans starts from the transfer of N-acetylgalactosamine (GalNAc) to serine or threonine. The first GalNAc may be extended with sugars including galactose, N-acetylglucosamine, fucose, or sialic acid, but not mannose, glucose, or xylose. Depending on the sugars added, there are four common O-glycan core structures, cores 1 through 4, and an additional four, cores 5 though 8. Mucins are highly O-glycosylated glycoproteins ubiquitous in mucous secretions on cell surfaces and in body fluids. Mucin O-glycans can be branched, and many sugars or groups of sugars are antigenic. Important modifications of mucin O-glycans include O-acetylation of sialic acid and O-sulfation of galactose and N-acetylglucosamine.

[Modules complete in this genome]
- O-glycan biosynthesis, mucin type core (M00056)

[Related pathways]
- Glycosaminoglycan biosynthesis - keratan sulfate
